Organism: Beta vulgaris subsp. vulgaris
Source: MapMan bin assignment (MapMan store resource 534)

Genes assigned to this bin (3):
- bv6_141190_erga
- bv6_137380_hjoj
- bv2_026320_dxnt

MapMan bin: Cytoskeleton organisation > nuclear dynamics > nuclear shape determination > lamin-like protein (CRWN)
Identifier: 20.4.3.1
Parent bin: Cytoskeleton organisation > nuclear dynamics > nuclear shape determination
